LOC103855420 targets
Brassica rapa, PlantRegMap

Method: promoter motif matches that lie in conserved elements or pass the FunTFBS conservation filter

Targets with a functional binding site (FunTFBS) (492):
LOC103841026, LOC103872080, LOC103845185, LOC103839260, LOC103831979, LOC103855059, LOC103835904, LOC103835335, LOC103870658, LOC103859055, LOC103846430, LOC103831978, LOC103858691, LOC103864295, LOC103853997, LOC103872090, LOC103830304, LOC103847555, LOC103866694, LOC103851724, LOC103871418, LOC103866967, LOC103865019, LOC103845117, LOC103869884,
LOC103840670, LOC103866501, LOC103864899, LOC103831007, LOC103848598, LOC103830448, LOC103834105, LOC103831746, LOC103851782, LOC103835558, LOC103842277, LOC103828733, LOC103858908, LOC103844331, LOC103871018, LOC103872462, LOC103834858, LOC103851000, LOC103846739, LOC103870130, LOC103842441, TRNAW-CCA, LOC103834021, LOC103827924, LOC103865500,
LOC103847914, LOC103842559, LOC103842730, LOC103831316, LOC103862420, LOC103850699, LOC103868925, LOC103851414, LOC103869265, LOC103834465, LOC103856952, LOC103845248, LOC103845221, LOC103871852, LOC103832527, LOC103836719, LOC103859542, LOC103854496, LOC103854427, LOC103845524, LOC103874641, LOC103866593, LOC103831484, LOC103861799, LOC103857242,
LOC103835875, LOC103828930, LOC103841122, LOC103864292, LOC103832060, LOC103872567, LOC103831356, LOC103854315, LOC103874061, LOC103872613, LOC103843387, LOC103849296, LOC103849253, LOC103870528, LOC103858979, LOC103843973, LOC103870511, LOC103862338, LOC103863920, LOC103856187, LOC103871053, LOC103854624, LOC103843518, LOC103867948, LOC103861118,
LOC103856511, LOC103843738, LOC103855845, LOC103846208, LOC103853641, LOC103830284, LOC103846914, LOC103873014, LOC103867130, LOC103859787, LOC103851725, LOC103841661, LOC103850545, LOC103845712, LOC103831658, LOC103833876, LOC103857342, LOC103863020, TRNAM-CAU, TRNAG-GCC, LOC103871000, LOC103872195, LOC103845615, LOC103850913, LOC103864337,
LOC103846626, LOC103833699, LOC103834876, LOC103831748, LOC103855498, LOC103845449, LOC103864291, LOC103840646, LOC103870633, LOC103857128, LOC103856750, LOC103852672, LOC103840431, LOC103870284, TRNAH-GUG, LOC103858107, LOC103859570, LOC103864677, LOC103831530, LOC103837310, LOC103866383, LOC103872275, LOC103856695, LOC103857198, LOC103862368,
LOC103870301, LOC103866239, LOC103852725, LOC103869664, LOC103865273, LOC103849863, LOC103839558, LOC103848955, LOC103842040, LOC103872895, LOC103865677, LOC103842045, LOC103831498, LOC103841283, LOC103843008, LOC103842082, LOC103836054, LOC103873714, LOC103874045, LOC103829810, LOC103868926, LOC103850613, LOC103834865, LOC103832115, LOC103841734,
LOC103859166, LOC103849243, LOC103854318, LOC103867175, LOC103863808, LOC103851721, LOC103839174, LOC103850612, LOC103834566, LOC103858108, LOC103850356, LOC103829347, LOC103859886, LOC103854137, LOC103845327, LOC103844817, LOC103852628, LOC103856694, LOC103830938, LOC103832949, LOC103851636, LOC103873196, LOC103872721, LOC103841150, LOC103833166,
LOC103854317, LOC103835484, LOC103870802, LOC103851434, LOC103853221, LOC103831424, LOC103828722, LOC103860932, LOC103843674, LOC103831720, LOC103841707, LOC103835339, LOC103843275, LOC103859328, LOC103870376, LOC103841319, LOC103827939, LOC103857179, LOC103851458, LOC103861149, LOC103859239, LOC103845271, LOC103843274, LOC103851228, LOC103871858,
LOC103831911, LOC103865496, LOC103837187, LOC103855877, LOC103842855, LOC103863604, LOC103859825, LOC103854661, LOC103856405, LOC103860771, LOC103860764, LOC103861510, LOC103874941, LOC103854463, LOC103861518, LOC103871955, LOC103835252, LOC103837370, LOC103865863, LOC103875190, LOC103839804, LOC103846035, LOC103850836, LOC103849206, LOC103847662,
LOC103867715, LOC103856800, LOC103831677, LOC103858385, LOC103835112, LOC103844603, LOC103853345, LOC103834441, LOC103853831, LOC103853829, LOC103858836, LOC103845247, LOC103856434, LOC103829841, LOC103856361, LOC103870088, LOC103846535, LOC103835204, LOC103853393, LOC103841818, LOC103862963, LOC103863841, LOC103868110, LOC103834005, LOC103854362,
LOC103837796, LOC103860646, LOC103840397, LOC103830343, LOC103869626, LOC103850960, LOC103835201, LOC103843266, LOC103830450, LOC103847508, LOC103827676, LOC103827675, LOC103828805, LOC103870893, LOC103849000, LOC103832556, LOC103837741, LOC103869740, LOC103850911, LOC103857739, LOC103874134, LOC103830761, LOC103834396, LOC103849775, LOC103843424,
LOC103870624, LOC103839825, LOC103866620, LOC103834206, LOC103853864, LOC103848884, LOC103843264, LOC103842054, LOC103863485, LOC103870713, LOC103870046, LOC103870894, LOC103828437, LOC103831909, LOC103846843, LOC103855296, LOC103851882, LOC103866607, LOC103869200, LOC103858600, LOC103870425, LOC103831860, LOC103829958, LOC103854560, LOC103836872,
TRNAC-GCA, LOC103842785, LOC103872970, LOC103867933, LOC103835821, LOC103872580, LOC103854347, LOC103841401, LOC103838328, LOC103856126, LOC103859411, LOC103864425, LOC103838203, LOC103870682, LOC103836718, TRNAS-CGA, LOC103875300, LOC103837369, LOC103843655, LOC103868731, LOC103874402, LOC103854114, LOC103829558, LOC103848841, LOC103868496,
LOC103867212, LOC103834778, LOC103871481, LOC103868920, LOC103833218, LOC103862997, LOC103863277, LOC103839501, LOC103869042, LOC103832954, LOC103835935, LOC103867589, LOC103846844, LOC103873248, LOC103849537, LOC103857079, LOC103837569, LOC103836669, LOC103851269, LOC103875301, LOC103859410, LOC103871139, LOC103860084, LOC103827735, LOC103870427,
LOC103861569, LOC103855911, LOC103871200, LOC103858739, LOC103866700, LOC103839075, LOC103847205, LOC103830397, LOC103837550, LOC103836086, LOC103842244, LOC103850610, LOC103872518, LOC103830444, LOC103845891, LOC103871228, LOC103862582, LOC103855458, LOC103854980, LOC103868135, LOC103855068, LOC103844868, TRNAV-AAC, LOC103834207, LOC103831288,
LOC103845414, LOC103847168, LOC103853367, LOC103845218, LOC103835988, LOC103861536, LOC103838959, LOC103869796, LOC103858294, LOC103842689, LOC103858241, LOC103862163, LOC103859040, LOC103862345, LOC103833199, LOC103865652, LOC103858052, LOC103829164, LOC103836455, LOC103868849, LOC103860803, LOC103837897, LOC103844310, LOC103842881, LOC103855172,
LOC103851552, LOC103855991, LOC103855686, LOC103837217, LOC103874382, LOC103830608, LOC103838914, LOC103837377, LOC103831867, LOC103831899, LOC103832028, LOC103875342, LOC103869882, LOC103842879, LOC103868194, LOC103859887, LOC103845807, LOC103866328, LOC103847325, LOC103835203, LOC103874743, LOC103866410, LOC103874699, LOC103869154, LOC103859268,
LOC103865527, LOC103873088, LOC103855455, LOC103841216, LOC103874901, LOC103872617, LOC103859754, LOC103861136, LOC103856362, LOC103853382, LOC103858746, LOC103849359, LOC103858379, LOC103849859, LOC103842207, LOC103830438, LOC103841396, LOC103859167, LOC103852593, LOC103868192, LOC103875290, LOC103855258, LOC103829952, LOC103832011, LOC103832557,
LOC103835990, LOC103835351, LOC103845554, LOC103873700, LOC103831287, LOC103868617, LOC103849773, LOC103847114, LOC103831094, LOC103870264, LOC103871111, LOC103835742, LOC103835618, LOC103870638, LOC103870525, LOC103857775, LOC103852552

Targets with a motif in a conserved element (1632):
LOC103249160, LOC103827515, LOC103827555, LOC103827600, LOC103827608, LOC103827616, LOC103827626, LOC103827664, LOC103827732, LOC103827743, LOC103827745, LOC103827753, LOC103827790, LOC103827803, LOC103827829, LOC103827837, LOC103827838, LOC103827885, LOC103827950, LOC103827954, LOC103827964, LOC103828023, LOC103828051, LOC103828059, LOC103828081,
LOC103828083, LOC103828093, LOC103828105, LOC103828109, LOC103828137, LOC103828169, LOC103828172, LOC103828188, LOC103828201, LOC103828276, LOC103828365, LOC103828434, LOC103828498, LOC103828507, LOC103828547, LOC103828555, LOC103828558, LOC103828561, LOC103828577, LOC103828592, LOC103828637, LOC103828674, LOC103828744, LOC103828794, LOC103828829,
LOC103828836, LOC103828928, LOC103828964, LOC103829022, LOC103829063, LOC103829081, LOC103829085, LOC103829111, LOC103829116, LOC103829151, LOC103829200, LOC103829201, LOC103829232, LOC103829277, LOC103829334, LOC103829455, LOC103829469, LOC103829517, LOC103829527, LOC103829546, LOC103829556, LOC103829574, LOC103829601, LOC103829606, LOC103829630,
LOC103829668, LOC103829671, LOC103829910, LOC103829941, LOC103829942, LOC103829960, LOC103829976, LOC103829989, LOC103830097, LOC103830102, LOC103830124, LOC103830141, LOC103830172, LOC103830178, LOC103830233, LOC103830261, LOC103830273, LOC103830281, LOC103830295, LOC103830329, LOC103830344, LOC103830365, LOC103830367, LOC103830370, LOC103830395,
LOC103830398, LOC103830399, LOC103830492, LOC103830504, LOC103830543, LOC103830590, LOC103830622, LOC103830628, LOC103830632, LOC103830654, LOC103830661, LOC103830723, LOC103830728, LOC103830729, LOC103830755, LOC103830759, LOC103830806, LOC103830832, LOC103830856, LOC103830872, LOC103830895, LOC103830982, LOC103831018, LOC103831019, LOC103831034,
LOC103831049, LOC103831053, LOC103831147, LOC103831165, LOC103831220, LOC103831307, LOC103831409, LOC103831429, LOC103831441, LOC103831469, LOC103831511, LOC103831542, LOC103831544, LOC103831560, LOC103831575, LOC103831595, LOC103831601, LOC103831682, LOC103831683, LOC103831688, LOC103831698, LOC103831699, LOC103831704, LOC103831756, LOC103831793,
LOC103831803, LOC103831863, LOC103831868, LOC103831881, LOC103831910, LOC103831920, LOC103832015, LOC103832016, LOC103832043, LOC103832088, LOC103832101, LOC103832118, LOC103832165, LOC103832170, LOC103832177, LOC103832216, LOC103832225, LOC103832258, LOC103832310, LOC103832311, LOC103832350, LOC103832353, LOC103832375, LOC103832397, LOC103832461,
LOC103832474, LOC103832509, LOC103832566, LOC103832579, LOC103832610, LOC103832766, LOC103832768, LOC103832772, LOC103832839, LOC103832873, LOC103832876, LOC103832928, LOC103832929, LOC103832970, LOC103833011, LOC103833050, LOC103833164, LOC103833187, LOC103833190, LOC103833309, LOC103833399, LOC103833420, LOC103833482, LOC103833528, LOC103833543,
LOC103833578, LOC103833670, LOC103833701, LOC103833703, LOC103833737, LOC103833739, LOC103833745, LOC103833810, LOC103833828, LOC103833834, LOC103833848, LOC103833891, LOC103833903, LOC103834101, LOC103834111, LOC103834112, LOC103834128, LOC103834156, LOC103834191, LOC103834192, LOC103834209, LOC103834253, LOC103834312, LOC103834331, LOC103834366,
LOC103834407, LOC103834426, LOC103834440, LOC103834476, LOC103834506, LOC103834543, LOC103834643, LOC103834664, LOC103834696, LOC103834818, LOC103834824, LOC103834838, LOC103834842, LOC103834884, LOC103834946, LOC103835051, LOC103835101, LOC103835147, LOC103835155, LOC103835167, LOC103835208, LOC103835209, LOC103835213, LOC103835256, LOC103835288,
LOC103835289, LOC103835303, LOC103835326, LOC103835367, LOC103835398, LOC103835400, LOC103835440, LOC103835444, LOC103835470, LOC103835526, LOC103835536, LOC103835566, LOC103835588, LOC103835673, LOC103835676, LOC103835739, LOC103835740, LOC103835788, LOC103835800, LOC103835824, LOC103835831, LOC103835853, LOC103835863, LOC103835899, LOC103835901,
LOC103835965, LOC103835997, LOC103836011, LOC103836016, LOC103836025, LOC103836044, LOC103836051, LOC103836089, LOC103836129, LOC103836177, LOC103836198, LOC103836205, LOC103836249, LOC103836282, LOC103836284, LOC103836297, LOC103836337, LOC103836394, LOC103836440, LOC103836512, LOC103836514, LOC103836609, LOC103836630, LOC103836638, LOC103836645,
LOC103836703, LOC103836796, LOC103836797, LOC103836892, LOC103836907, LOC103836910, LOC103836944, LOC103836952, LOC103836956, LOC103836977, LOC103837016, LOC103837076, LOC103837129, LOC103837176, LOC103837186, LOC103837239, LOC103837315, LOC103837405, LOC103837434, LOC103837466, LOC103837476, LOC103837477, LOC103837503, LOC103837509, LOC103837540,
LOC103837571, LOC103837581, LOC103837601, LOC103837602, LOC103837603, LOC103837606, LOC103837667, LOC103837669, LOC103837670, LOC103837672, LOC103837695, LOC103837704, LOC103837717, LOC103837738, LOC103837742, LOC103837776, LOC103837787, LOC103837839, LOC103837868, LOC103837871, LOC103837876, LOC103837904, LOC103837921, LOC103837971, LOC103837974,
LOC103838043, LOC103838060, LOC103838079, LOC103838115, LOC103838116, LOC103838139, LOC103838140, LOC103838164, LOC103838196, LOC103838223, LOC103838226, LOC103838238, LOC103838240, LOC103838340, LOC103838382, LOC103838416, LOC103838515, LOC103838577, LOC103838606, LOC103838642, LOC103838652, LOC103838763, LOC103838908, LOC103838936, LOC103839051,
LOC103839055, LOC103839067, LOC103839096, LOC103839144, LOC103839324, LOC103839366, LOC103839367, LOC103839436, LOC103839449, LOC103839511, LOC103839533, LOC103839604, LOC103839688, LOC103839746, LOC103839776, LOC103839780, LOC103839813, LOC103839815, LOC103839903, LOC103840010, LOC103840034, LOC103840190, LOC103840391, LOC103840392, LOC103840406,
LOC103840453, LOC103840485, LOC103840487, LOC103840509, LOC103840553, LOC103840607, LOC103840678, LOC103840715, LOC103840782, LOC103840802, LOC103840828, LOC103840841, LOC103840913, LOC103840945, LOC103841053, LOC103841059, LOC103841121, LOC103841124, LOC103841125, LOC103841159, LOC103841160, LOC103841232, LOC103841233, LOC103841235, LOC103841251,
LOC103841284, LOC103841294, LOC103841308, LOC103841311, LOC103841321, LOC103841366, LOC103841367, LOC103841437, LOC103841511, LOC103841528, LOC103841551, LOC103841554, LOC103841570, LOC103841579, LOC103841585, LOC103841624, LOC103841656, LOC103841689, LOC103841694, LOC103841699, LOC103841706, LOC103841711, LOC103841712, LOC103841749, LOC103841764,
LOC103841808, LOC103841921, LOC103841927, LOC103841986, LOC103842092, LOC103842098, LOC103842112, LOC103842129, LOC103842175, LOC103842177, LOC103842178, LOC103842183, LOC103842199, LOC103842211, LOC103842212, LOC103842248, LOC103842255, LOC103842306, LOC103842317, LOC103842343, LOC103842348, LOC103842358, LOC103842498, LOC103842499, LOC103842508,
LOC103842541, LOC103842542, LOC103842575, LOC103842583, LOC103842629, LOC103842690, LOC103842696, LOC103842716, LOC103842850, LOC103842873, LOC103842896, LOC103842904, LOC103843027, LOC103843028, LOC103843051, LOC103843137, LOC103843341, LOC103843342, LOC103843356, LOC103843434, LOC103843447, LOC103843464, LOC103843467, LOC103843497, LOC103843500,
LOC103843515, LOC103843519, LOC103843541, LOC103843547, LOC103843548, LOC103843574, LOC103843591, LOC103843593, LOC103843633, LOC103843638, LOC103843649, LOC103843671, LOC103843672, LOC103843692, LOC103843705, LOC103843752, LOC103843757, LOC103843760, LOC103843765, LOC103843771, LOC103843775, LOC103843811, LOC103843814, LOC103843819, LOC103843827,
LOC103843828, LOC103843854, LOC103843955, LOC103843956, LOC103843958, LOC103843969, LOC103843972, LOC103843974, LOC103844010, LOC103844014, LOC103844015, LOC103844019, LOC103844062, LOC103844063, LOC103844064, LOC103844080, LOC103844101, LOC103844149, LOC103844161, LOC103844178, LOC103844196, LOC103844233, LOC103844234, LOC103844258, LOC103844259,
LOC103844320, LOC103844321, LOC103844332, LOC103844391, LOC103844400, LOC103844401, LOC103844412, LOC103844558, LOC103844560, LOC103844582, LOC103844636, LOC103844655, LOC103844699, LOC103844749, LOC103844773, LOC103844774, LOC103844776, LOC103844789, LOC103844839, LOC103844845, LOC103844941, LOC103844986, LOC103844997, LOC103845003, LOC103845047,
LOC103845084, LOC103845095, LOC103845099, LOC103845100, LOC103845181, LOC103845233, LOC103845249, LOC103845250, LOC103845252, LOC103845262, LOC103845265, LOC103845380, LOC103845415, LOC103845416, LOC103845461, LOC103845519, LOC103845603, LOC103845618, LOC103845619, LOC103845623, LOC103845672, LOC103845700, LOC103845706, LOC103845713, LOC103845765,
LOC103845777, LOC103845822, LOC103845888, LOC103845930, LOC103845980, LOC103845981, LOC103845999, LOC103846005, LOC103846080, LOC103846141, LOC103846190, LOC103846211, LOC103846258, LOC103846285, LOC103846289, LOC103846293, LOC103846295, LOC103846309, LOC103846357, LOC103846374, LOC103846383, LOC103846388, LOC103846400, LOC103846403, LOC103846468,
LOC103846476, LOC103846498, LOC103846514, LOC103846520, LOC103846579, LOC103846584, LOC103846587, LOC103846641, LOC103846643, LOC103846661, LOC103846694, LOC103846721, LOC103846729, LOC103846730, LOC103846753, LOC103846757, LOC103846760, LOC103846783, LOC103846785, LOC103846802, LOC103846822, LOC103846871, LOC103846873, LOC103846874, LOC103846898,
LOC103846906, LOC103846909, LOC103846943, LOC103846955, LOC103846968, LOC103846972, LOC103846975, LOC103846977, LOC103846996, LOC103846999, LOC103847001, LOC103847069, LOC103847073, LOC103847083, LOC103847087, LOC103847088, LOC103847119, LOC103847121, LOC103847123, LOC103847133, LOC103847139, LOC103847151, LOC103847158, LOC103847174, LOC103847175,
LOC103847190, LOC103847250, LOC103847264, LOC103847268, LOC103847272, LOC103847286, LOC103847307, LOC103847317, LOC103847338, LOC103847360, LOC103847362, LOC103847368, LOC103847414, LOC103847417, LOC103847419, LOC103847420, LOC103847452, LOC103847483, LOC103847515, LOC103847524, LOC103847541, LOC103847552, LOC103847558, LOC103847564, LOC103847575,
LOC103847576, LOC103847595, LOC103847598, LOC103847670, LOC103847690, LOC103847841, LOC103847942, LOC103847962, LOC103847968, LOC103847980, LOC103848014, LOC103848033, LOC103848046, LOC103848055, LOC103848069, LOC103848166, LOC103848231, LOC103848511, LOC103848560, LOC103848569, LOC103848617, LOC103848811, LOC103848827, LOC103848870, LOC103848908,
LOC103848914, LOC103848933, LOC103849071, LOC103849153, LOC103849191, LOC103849233, LOC103849416, LOC103849598, LOC103849642, LOC103849665, LOC103849728, LOC103849768, LOC103849901, LOC103850000, LOC103850040, LOC103850074, LOC103850105, LOC103850158, LOC103850178, LOC103850180, LOC103850226, LOC103850233, LOC103850285, LOC103850293, LOC103850308,
LOC103850318, LOC103850359, LOC103850367, LOC103850396, LOC103850402, LOC103850415, LOC103850429, LOC103850471, LOC103850513, LOC103850572, LOC103850575, LOC103850584, LOC103850585, LOC103850620, LOC103850676, LOC103850679, LOC103850681, LOC103850708, LOC103850779, LOC103850780, LOC103850792, LOC103850793, LOC103850804, LOC103850821, LOC103850857,
LOC103850870, LOC103850873, LOC103850909, LOC103850920, LOC103850953, LOC103850961, LOC103851028, LOC103851069, LOC103851096, LOC103851114, LOC103851121, LOC103851137, LOC103851184, LOC103851210, LOC103851214, LOC103851268, LOC103851274, LOC103851301, LOC103851319, LOC103851332, LOC103851333, LOC103851346, LOC103851385, LOC103851424, LOC103851427,
LOC103851431, LOC103851432, LOC103851450, LOC103851540, LOC103851541, LOC103851573, LOC103851606, LOC103851649, LOC103851657, LOC103851714, LOC103851720, LOC103851746, LOC103851752, LOC103851765, LOC103851798, LOC103851799, LOC103851803, LOC103851867, LOC103851903, LOC103851924, LOC103852010, LOC103852042, LOC103852049, LOC103852053, LOC103852060,
LOC103852153, LOC103852176, LOC103852360, LOC103852481, LOC103852523, LOC103852551, LOC103852638, LOC103852670, LOC103852714, LOC103852743, LOC103852792, LOC103852845, LOC103852869, LOC103852880, LOC103852944, LOC103852968, LOC103853012, LOC103853027, LOC103853083, LOC103853089, LOC103853200, LOC103853218, LOC103853229, LOC103853231, LOC103853232,
LOC103853240, LOC103853257, LOC103853266, LOC103853276, LOC103853303, LOC103853336, LOC103853422, LOC103853469, LOC103853496, LOC103853527, LOC103853700, LOC103853752, LOC103853789, LOC103853790, LOC103853859, LOC103853903, LOC103853973, LOC103853975, LOC103854015, LOC103854159, LOC103854186, LOC103854213, LOC103854266, LOC103854324, LOC103854344,
LOC103854349, LOC103854436, LOC103854459, LOC103854469, LOC103854470, LOC103854554, LOC103854575, LOC103854633, LOC103854634, LOC103854645, LOC103854703, LOC103854779, LOC103854788, LOC103854862, LOC103854863, LOC103854922, LOC103854940, LOC103854982, LOC103854992, LOC103855039, LOC103855058, LOC103855085, LOC103855102, LOC103855131, LOC103855135,
LOC103855136, LOC103855183, LOC103855195, LOC103855214, LOC103855215, LOC103855268, LOC103855275, LOC103855297, LOC103855327, LOC103855407, LOC103855408, LOC103855416, LOC103855425, LOC103855445, LOC103855447, LOC103855502, LOC103855518, LOC103855520, LOC103855522, LOC103855570, LOC103855586, LOC103855595, LOC103855617, LOC103855618, LOC103855636,
LOC103855637, LOC103855651, LOC103855707, LOC103855730, LOC103855785, LOC103855789, LOC103855811, LOC103855817, LOC103855818, LOC103855880, LOC103855882, LOC103855900, LOC103855922, LOC103855936, LOC103855940, LOC103855964, LOC103855984, LOC103856010, LOC103856053, LOC103856054, LOC103856080, LOC103856181, LOC103856224, LOC103856249, LOC103856268,
LOC103856312, LOC103856378, LOC103856456, LOC103856493, LOC103856528, LOC103856545, LOC103856557, LOC103856579, LOC103856593, LOC103856689, LOC103856715, LOC103856717, LOC103856761, LOC103856801, LOC103856835, LOC103856869, LOC103856889, LOC103856897, LOC103857026, LOC103857077, LOC103857182, LOC103857241, LOC103857243, LOC103857361, LOC103857373,
LOC103857383, LOC103857393, LOC103857402, LOC103857404, LOC103857406, LOC103857483, LOC103857484, LOC103857489, LOC103857506, LOC103857520, LOC103857554, LOC103857555, LOC103857597, LOC103857606, LOC103857607, LOC103857624, LOC103857659, LOC103857670, LOC103857686, LOC103857702, LOC103858048, LOC103858084, LOC103858112, LOC103858114, LOC103858120,
LOC103858123, LOC103858142, LOC103858145, LOC103858189, LOC103858203, LOC103858407, LOC103858415, LOC103858432, LOC103858446, LOC103858480, LOC103858512, LOC103858522, LOC103858550, LOC103858562, LOC103858682, LOC103858779, LOC103858799, LOC103858840, LOC103858863, LOC103858867, LOC103858885, LOC103858887, LOC103858915, LOC103858995, LOC103858996,
LOC103859028, LOC103859044, LOC103859047, LOC103859057, LOC103859060, LOC103859084, LOC103859086, LOC103859100, LOC103859109, LOC103859125, LOC103859128, LOC103859132, LOC103859161, LOC103859195, LOC103859197, LOC103859198, LOC103859235, LOC103859267, LOC103859270, LOC103859277, LOC103859287, LOC103859288, LOC103859290, LOC103859293, LOC103859294,
LOC103859302, LOC103859319, LOC103859322, LOC103859327, LOC103859331, LOC103859358, LOC103859388, LOC103859404, LOC103859413, LOC103859418, LOC103859547, LOC103859554, LOC103859582, LOC103859616, LOC103859633, LOC103859651, LOC103859688, LOC103859721, LOC103859748, LOC103859752, LOC103859759, LOC103859761, LOC103859770, LOC103859808, LOC103859846,
LOC103859895, LOC103859954, LOC103860007, LOC103860037, LOC103860041, LOC103860112, LOC103860154, LOC103860157, LOC103860158, LOC103860256, LOC103860268, LOC103860306, LOC103860312, LOC103860319, LOC103860359, LOC103860398, LOC103860410, LOC103860443, LOC103860557, LOC103860558, LOC103860635, LOC103860637, LOC103860733, LOC103860749, LOC103860812,
LOC103860826, LOC103860907, LOC103860926, LOC103860950, LOC103861038, LOC103861040, LOC103861071, LOC103861075, LOC103861077, LOC103861182, LOC103861234, LOC103861245, LOC103861246, LOC103861247, LOC103861350, LOC103861398, LOC103861441, LOC103861499, LOC103861512, LOC103861568, LOC103861600, LOC103861619, LOC103861630, LOC103861668, LOC103861671,
LOC103861705, LOC103861812, LOC103861891, LOC103861911, LOC103861997, LOC103862009, LOC103862010, LOC103862024, LOC103862100, LOC103862101, LOC103862112, LOC103862208, LOC103862233, LOC103862248, LOC103862267, LOC103862272, LOC103862295, LOC103862351, LOC103862372, LOC103862375, LOC103862411, LOC103862412, LOC103862481, LOC103862482, LOC103862568,
LOC103862617, LOC103862679, LOC103862682, LOC103862717, LOC103862719, LOC103862768, LOC103862769, LOC103862852, LOC103862904, LOC103862970, LOC103863082, LOC103863100, LOC103863124, LOC103863131, LOC103863145, LOC103863245, LOC103863270, LOC103863315, LOC103863374, LOC103863384, LOC103863405, LOC103863423, LOC103863424, LOC103863425, LOC103863426,
LOC103863427, LOC103863428, LOC103863495, LOC103863507, LOC103863591, LOC103863603, LOC103863613, LOC103863744, LOC103863807, LOC103863853, LOC103863944, LOC103863997, LOC103864015, LOC103864032, LOC103864093, LOC103864160, LOC103864169, LOC103864199, LOC103864256, LOC103864260, LOC103864263, LOC103864265, LOC103864270, LOC103864343, LOC103864356,
LOC103864465, LOC103864672, LOC103864688, LOC103864697, LOC103864699, LOC103864713, LOC103864740, LOC103864743, LOC103864859, LOC103864873, LOC103864952, LOC103865027, LOC103865090, LOC103865132, LOC103865165, LOC103865199, LOC103865226, LOC103865269, LOC103865283, LOC103865311, LOC103865327, LOC103865340, LOC103865395, LOC103865428, LOC103865438,
LOC103865481, LOC103865484, LOC103865531, LOC103865559, LOC103865588, LOC103865589, LOC103865611, LOC103865704, LOC103865722, LOC103865723, LOC103865746, LOC103865747, LOC103865774, LOC103865786, LOC103865796, LOC103865828, LOC103865835, LOC103865867, LOC103865904, LOC103865906, LOC103865917, LOC103865964, LOC103865990, LOC103865991, LOC103866030,
LOC103866088, LOC103866102, LOC103866103, LOC103866104, LOC103866111, LOC103866115, LOC103866117, LOC103866118, LOC103866133, LOC103866152, LOC103866157, LOC103866208, LOC103866237, LOC103866241, LOC103866272, LOC103866282, LOC103866297, LOC103866317, LOC103866360, LOC103866365, LOC103866366, LOC103866388, LOC103866402, LOC103866406, LOC103866460,
LOC103866471, LOC103866490, LOC103866495, LOC103866496, LOC103866532, LOC103866559, LOC103866575, LOC103866617, LOC103866632, LOC103866642, LOC103866672, LOC103866677, LOC103866682, LOC103866759, LOC103866772, LOC103866774, LOC103866792, LOC103866795, LOC103866828, LOC103866853, LOC103866854, LOC103866875, LOC103866896, LOC103866930, LOC103866931,
LOC103866935, LOC103866961, LOC103866981, LOC103866990, LOC103867058, LOC103867063, LOC103867082, LOC103867094, LOC103867103, LOC103867114, LOC103867174, LOC103867183, LOC103867200, LOC103867272, LOC103867324, LOC103867345, LOC103867358, LOC103867407, LOC103867502, LOC103867518, LOC103867519, LOC103867521, LOC103867599, LOC103867618, LOC103867665,
LOC103867700, LOC103867710, LOC103867720, LOC103867765, LOC103867816, LOC103867839, LOC103867877, LOC103867900, LOC103867968, LOC103868049, LOC103868064, LOC103868098, LOC103868237, LOC103868279, LOC103868359, LOC103868409, LOC103868431, LOC103868498, LOC103868499, LOC103868500, LOC103868550, LOC103868558, LOC103868607, LOC103868608, LOC103868618,
LOC103868649, LOC103868789, LOC103868928, LOC103868950, LOC103868951, LOC103868982, LOC103869018, LOC103869034, LOC103869049, LOC103869116, LOC103869122, LOC103869123, LOC103869238, LOC103869362, LOC103869367, LOC103869412, LOC103869449, LOC103869485, LOC103869509, LOC103869555, LOC103869566, LOC103869567, LOC103869578, LOC103869601, LOC103869694,
LOC103869699, LOC103869718, LOC103869852, LOC103869907, LOC103869914, LOC103869935, LOC103869941, LOC103869958, LOC103869999, LOC103870104, LOC103870140, LOC103870154, LOC103870195, LOC103870196, LOC103870207, LOC103870223, LOC103870244, LOC103870253, LOC103870262, LOC103870274, LOC103870293, LOC103870302, LOC103870304, LOC103870305, LOC103870307,
LOC103870308, LOC103870345, LOC103870348, LOC103870388, LOC103870389, LOC103870447, LOC103870448, LOC103870456, LOC103870468, LOC103870481, LOC103870485, LOC103870491, LOC103870492, LOC103870493, LOC103870527, LOC103870529, LOC103870533, LOC103870544, LOC103870581, LOC103870586, LOC103870666, LOC103870675, LOC103870706, LOC103870725, LOC103870778,
LOC103870837, LOC103870842, LOC103870843, LOC103870888, LOC103870895, LOC103870915, LOC103870940, LOC103870942, LOC103870970, LOC103870973, LOC103870976, LOC103870995, LOC103871011, LOC103871013, LOC103871034, LOC103871069, LOC103871090, LOC103871093, LOC103871135, LOC103871138, LOC103871151, LOC103871190, LOC103871217, LOC103871282, LOC103871291,
LOC103871347, LOC103871371, LOC103871373, LOC103871408, LOC103871434, LOC103871453, LOC103871480, LOC103871526, LOC103871531, LOC103871554, LOC103871564, LOC103871585, LOC103871591, LOC103871618, LOC103871655, LOC103871750, LOC103871797, LOC103871799, LOC103871813, LOC103871882, LOC103871897, LOC103871898, LOC103871963, LOC103871964, LOC103871983,
LOC103871991, LOC103872024, LOC103872035, LOC103872038, LOC103872046, LOC103872142, LOC103872208, LOC103872270, LOC103872306, LOC103872314, LOC103872315, LOC103872323, LOC103872332, LOC103872336, LOC103872338, LOC103872390, LOC103872403, LOC103872434, LOC103872468, LOC103872472, LOC103872473, LOC103872478, LOC103872538, LOC103872539, LOC103872548,
LOC103872571, LOC103872590, LOC103872591, LOC103872635, LOC103872656, LOC103872670, LOC103872709, LOC103872715, LOC103872727, LOC103872745, LOC103872759, LOC103872785, LOC103872843, LOC103872846, LOC103872904, LOC103872938, LOC103872950, LOC103873043, LOC103873049, LOC103873170, LOC103873188, LOC103873205, LOC103873215, LOC103873224, LOC103873281,
LOC103873294, LOC103873295, LOC103873310, LOC103873407, LOC103873416, LOC103873484, LOC103873486, LOC103873515, LOC103873517, LOC103873533, LOC103873560, LOC103873568, LOC103873611, LOC103873726, LOC103873727, LOC103873732, LOC103873747, LOC103873754, LOC103873755, LOC103873761, LOC103873803, LOC103873839, LOC103873859, LOC103873861, LOC103873863,
LOC103873870, LOC103873881, LOC103873902, LOC103873938, LOC103873957, LOC103873976, LOC103873979, LOC103873992, LOC103874017, LOC103874025, LOC103874033, LOC103874040, LOC103874059, LOC103874086, LOC103874147, LOC103874166, LOC103874210, LOC103874225, LOC103874226, LOC103874316, LOC103874327, LOC103874351, LOC103874363, LOC103874418, LOC103874455,
LOC103874470, LOC103874525, LOC103874533, LOC103874539, LOC103874540, LOC103874564, LOC103874568, LOC103874697, LOC103874756, LOC103874757, LOC103874902, LOC103874907, LOC103874909, LOC103874938, LOC103874992, LOC103875031, LOC103875084, LOC103875109, LOC103875123, LOC103875164, LOC103875220, LOC103875226, LOC103875230, LOC103875259, LOC103875287,
LOC103875289, LOC103875346, LOC103875394, LOC103875395, LOC103875416, LOC103875430, LOC103875451, LOC103875460, TRNAA-AGC, TRNAA-CGC, TRNAA-UGC, TRNAD-GUC, TRNAE-UUC, TRNAF-GAA, TRNAI-AAU, TRNAK-UUU, TRNAL-AAG, TRNAL-CAG, TRNAN-GUU, TRNAP-UGG, TRNAQ-CUG, TRNAR-ACG, TRNAR-CCU, TRNAR-UCG, TRNAS-AGA,
TRNAS-GCU, TRNAS-UGA, TRNASTOP-CUA, TRNAT-AGU, TRNAT-CGU, TRNAT-UGU, TRNAV-UAC
